# Cflar
Organism: Rattus norvegicus (translated from human by orthology)
Evidence: text mining, prediction, high-throughput screens or automatic expansion of pathway diagrams; not curated as such by hand
Identifier: C0H5Y5

Text-mined or predicted regulation:
A6HQV2 induces transcription of Cflar [GEREDB; PMID 19860666]
A6JXQ0 induces transcription of Cflar [ExTRI; PMID 15184502]
Esr1 induces transcription of Cflar [ExTRI; PMID 15367674]
Gli2 induces transcription of Cflar [TFactS, DoRothEA confidence D; PMID 18264131]
Relb induces transcription of Cflar [ExTRI, JASPAR, ReMap, DoRothEA confidence C; PMID 17299038]
Sp1 (Transcription factor Sp1) induces transcription of Cflar [ExTRI; PMID 19223508]
Sp3 induces transcription of Cflar [ExTRI; PMID 19223508]
Transcription factors without a cited paper, each regulates transcription of Cflar: A0A0G2K331, A0A0G2K7Q3, A0A8I5ZY95, A6HIJ2, A6HJ62, A6KIC0, Arid2, Arid3a, Bach2, Bhlhe40, Cebpd, Creb3l1, Crem, E2f6, Etv1, Foxk2, Foxm1, Hmbox1, Irf1, Klf6, Lyl1, Maf, Mef2c, Nfkb2, Pax5, Six5, Smad1, Smad3, Smad5, Sox6, Sox9, Tcf3, Tgif2, Zeb1, Zeb2, Zfp658 [ReMap, DoRothEA confidence D]; A0A8I5ZMQ8, A6KC47, E2f4, Hnf4a, Mitf, Spi1, Tfap2c [PAZAR, DoRothEA confidence D]; A6K7B1, Bcl11a, Gata1, Mef2a, Tcf12 [ENCODE-proximal]; Bcl6, F7EYG9, Sox13, Stat5b [ARACNe-GTEx, ReMap, DoRothEA confidence C]; Ebf1 [ENCODE-proximal, ReMap, DoRothEA confidence D]; Ets1 [PAZAR, ReMap, DoRothEA confidence B]; Foxa1 [ENCODE-proximal, PAZAR, DoRothEA confidence D]; Gata2 [ENCODE-proximal, HOCOMOCO, PAZAR, DoRothEA confidence C]; Nfatc1, Tbp [HOCOMOCO, ReMap, DoRothEA confidence C]